Wybutosine-tRNA(Phe) biosynthesis in Galemys pyrenaicus

Class: tRNA modification. Proteins placed by automatic annotation (unreviewed entries).

Member: tRNA(Phe) 7-[(3-amino-3-carboxypropyl)-4-demethylwyosine(37)-N(4)]-methyltransferase (EC 2.1.1.282). Genes: J0S82_007523 (A0A8J6DGS7)
  4-demethyl-7-[(3S)-3-amino-3-carboxypropyl]wyosine(37) in tRNA(Phe) + S-adenosyl-L-methionine = 7-[(3S)-3-amino-3-carboxypropyl]wyosine(37) in tRNA(Phe) + S-adenosyl-L-homocysteine + H(+) [RHEA:36635]
